One subsystem of Aeromonas_bestiarum_S9_bc9_testmultiplegenomes (TheMEMOLab/SalmonMicrobialGenomeAtlas_SMGA), a genome-scale metabolic model of Aeromonas bestiarum: 4 reactions and 4 genes.

reaction | equation | compartment | EC | gene rule | PMID
Adenine Phosphoribosyltransferase | Adenine + 5-Phospho-alpha-D-ribose 1-diphosphate → AMP + Diphosphate | cytosol | 2.4.2.7, 2.4.2.8 | Aeromonas_bestiarum_S9_bc9__testmultiplegenomes.RAST.CDS.1411 | -
Guanine Phosphoribosyltransferase | Guanine + 5-Phospho-alpha-D-ribose 1-diphosphate → GMP + Diphosphate | cytosol | 2.4.2.22, 2.4.2.7, 2.4.2.8 | Aeromonas_bestiarum_S9_bc9__testmultiplegenomes.RAST.CDS.4429 or Aeromonas_bestiarum_S9_bc9__testmultiplegenomes.RAST.CDS.56 | -
Hypoxanthine Phosphoribosyltransferase (Hypoxanthine) | Hypoxanthine + 5-Phospho-alpha-D-ribose 1-diphosphate → IMP + Diphosphate | cytosol | 2.4.2.8 | Aeromonas_bestiarum_S9_bc9__testmultiplegenomes.RAST.CDS.4429 | -
uracil phosphoribosyltransferase | 5-Phospho-alpha-D-ribose 1-diphosphate + uracil → Diphosphate + UMP | cytosol | 2.4.2.9 | Aeromonas_bestiarum_S9_bc9__testmultiplegenomes.RAST.CDS.659 | -

Subsystem: Nucleotide salvage pathway